L484_005589 targets (part 2 of 5)
Morus notabilis, PlantRegMap

Method: promoter scan with the factor's binding motif, no further support

Genes with the motif in their promoter, continued:
L484_025817, L484_022253, L484_010135, L484_012049, L484_020346, L484_022520, L484_022510, L484_026150, L484_003880, L484_009629, L484_000159, L484_008823, L484_022145, L484_024928, L484_012012, L484_014733, L484_026695, L484_009125, L484_020205, L484_013894, L484_016180, L484_002485, L484_018507, L484_023287, L484_009864,
L484_008728, L484_018237, L484_013533, L484_006241, L484_025699, L484_010771, L484_015010, L484_027455, L484_017752, L484_003991, L484_026074, L484_002388, L484_001929, L484_001446, L484_024298, L484_002657, L484_025499, L484_025685, L484_001137, L484_019440, L484_014152, L484_026659, L484_012029, L484_023130, F-box-like/WD,
L484_012478, Aspartate, L484_015534, L484_020327, L484_027417, L484_014945, L484_002200, L484_003509, L484_019000, L484_025388, L484_020028, L484_004160, L484_003618, L484_007574, L484_012689, L484_026255, L484_006966, L484_015076, L484_004768, L484_024014, L484_018445, L484_025373, L484_018623, L484_012721, L484_000026,
Hydroxycinnamoyl-Coenzyme, L484_011954, L484_005500, L484_015829, L484_022288, L484_014928, L484_010845, L484_020485, L484_017241, L484_001382, L484_019415, L484_007382, L484_013412, L484_001329, L484_002158, L484_009662, L484_015792, L484_026089, L484_021485, L484_012809, L484_017278, L484_011270, L484_003632, L484_003631, L484_012195,
L484_000446, L484_002130, L484_008829, L484_020513, L484_024054, L484_025510, L484_019037, L484_002826, L484_008577, L484_018305, L484_005436, L484_011672, L484_005076, L484_020050, L484_023732, L484_025650, L484_009538, L484_026935, L484_025956, L484_026975, Mitochondrial, L484_021730, L484_007908, L484_009083, L484_013966,
L484_002555, L484_027939, L484_011128, L484_026430, L484_027563, Bifunctional, L484_020633, L484_013947, L484_026134, L484_010508, L484_009248, L484_007827, L484_026071, L484_008469, L484_014575, L484_004260, L484_002391, L484_017244, L484_010832, L484_003581, L484_004006, L484_019069, L484_014824, L484_014291, L484_024222,
L484_018998, L484_013599, Elongation, L484_024887, L484_027065, L484_020813, L484_018369, L484_015845, L484_006622, L484_009672, L484_019298, L484_011337, L484_014352, L484_012911, L484_005150, L484_021399, L484_017102, L484_018511, L484_013197, L484_003390, L484_026746, L484_016836, L484_012940, L484_009295, L484_014454,
L484_017146, L484_005792, L484_023423, L484_006124, L484_017953, L484_006310, L484_004257, L484_013490, L484_004178, L484_027572, L484_020569, L484_016232, L484_012098, L484_015589, L484_024776, L484_007474, L484_008363, L484_014819, L484_025757, L484_025417, L484_005655, L484_014413, L484_008601, L484_009715, L484_026608,
L484_000434, L484_003244, L484_001843, L484_021355, L484_023215, L484_026393, L484_022428, L484_009024, L484_013450, L484_019478, L484_017415, L484_022601, L484_005067, L484_014689, L484_006514, L484_018090, L484_010977, L484_027966, L484_018756, L484_012273, L484_013987, L484_012094, L484_002835, L484_010706, L484_016724,
L484_027415, L484_000977, L484_019603, L484_012816, L484_023991, L484_009771, L484_025444, L484_028008, L484_003739, L484_019142, L484_010010, L484_005455, L484_017971, L484_020244, L484_010002, L484_005690, L484_015465, L484_004735, L484_014325, L484_025704, L484_001000, L484_006393, L484_016279, L484_023242, L484_001545,
L484_026336, L484_011372, L484_007459, L484_026056, L484_007014, Cycloartenol, L484_000154, L484_022110, L484_013256, L484_003465, L484_011641, L484_025406, L484_013165, L484_011028, L484_002071, L484_007719, L484_020392, L484_014288, L484_025639, L484_015179, L484_024663, L484_022997, L484_021486, L484_022398, L484_015645,
L484_002609, L484_006185, L484_027637, L484_027722, L484_008852, L484_022552, L484_007603, L484_018112, L484_003305, L484_016231, L484_024682, L484_018267, L484_025037, L484_003831, L484_000488, L484_025166, L484_012905, L484_020941, L484_010974, L484_022531, L484_027803, L484_004736, L484_008427, L484_000331, L484_009122,
L484_023621, L484_012200, L484_024838, L484_021658, L484_007564, L484_013103, L484_000845, L484_018136, L484_013023, L484_002909, L484_001994, L484_017119, L484_017385, L484_022706, L484_004615, L484_013710, L484_017903, L484_009149, L484_009414, L484_010620, L484_008291, L484_027439, L484_006841, L484_021995, L484_016313,
L484_007246, L484_025081, L484_005377, L484_019424, Reticulon-like, L484_007611, L484_006690, L484_021509, L484_017463, L484_019858, L484_018389, L484_025994, L484_026292, L484_026426, L484_019266, L484_022676, L484_006079, L484_019277, L484_014656, L484_024689, L484_012630, L484_005807, L484_024500, L484_014514, L484_004781,
L484_010558, L484_027794, L484_006697, L484_009512, L484_003118, L484_020667, L484_025345, L484_018122, L484_023936, L484_014091, L484_018752, L484_009209, L484_026839, L484_015040, L484_005156, L484_001062, L484_006215, L484_011865, L484_007096, L484_017235, L484_025397, L484_003849, L484_004527, L484_009615, L484_008284,
L484_003973, L484_013159, L484_000078, L484_001156, L484_010130, L484_012626, L484_004892, L484_017839, L484_008028, L484_002256, L484_020866, L484_022452, L484_013219, L484_023587, L484_008210, L484_006297, L484_025803, L484_008239, Solute, L484_002319, L484_013707, L484_018780, L484_016641, L484_019016, L484_015332,
L484_003583, L484_014938, L484_007777, L484_020673, L484_007566, L484_015480, L484_020755, L484_007106, L484_003332, L484_016443, L484_019374, L484_006886, L484_009569, L484_025348, L484_009046, L484_008125, L484_024263, L484_007334, L484_024355, L484_021999, L484_021318, L484_021302, L484_008529, L484_015243, L484_008507,
L484_009461, L484_008993, L484_007050, L484_027591, L484_006394, L484_009033, L484_004192, L484_000021, L484_027674, L484_027812, L484_021962, L484_013414, L484_006573, L484_007218, L484_023376, L484_007733, L484_007359, L484_011375, L484_008541, L484_001755, L484_024892, L484_006867, L484_024881, L484_011231, L484_006654,
L484_020701, L484_013106, L484_008786, L484_014173, L484_000988, L484_010459, L484_019467, L484_011981, L484_013867, L484_012016, L484_014690, L484_003882, L484_009753, L484_013574, L484_005529, L484_016540, L484_023807, L484_025865, L484_015606, L484_010871, L484_009885, L484_006662, L484_026724, L484_017480, L484_000995,
L484_023761, L484_026116, L484_015741, L484_003358, L484_024535, L484_002572, L484_007464, L484_023906, L484_000751, L484_003954, L484_012979, L484_009748, L484_021250, L484_007664, L484_007784, L484_006955, L484_019697, L484_015986, L484_026747, L484_001919, L484_025400, L484_005327, L484_023462, L484_010030, L484_005736,
L484_003522, L484_019569, L484_023993, L484_026535, L484_009013, L484_024000, L484_018302, L484_018175, L484_016078, L484_026498, L484_010291, L484_023749, L484_022647, L484_019063, L484_017689, L484_012459, L484_025256, L484_025132, L484_019650, L484_009599, L484_003034, L484_016507, L484_006317, L484_007048, L484_010238,
L484_000276, L484_018871, L484_023052, L484_013991, L484_016820, L484_005954, L484_007269, L484_024232, L484_014554, L484_013085, L484_022622, L484_000799, L484_024300, L484_020380, L484_019667, L484_013922, L484_013549, L484_001986, L484_014149, L484_009276, L484_026347, L484_026610, L484_024782, L484_019416, L484_017256,
L484_027388, L484_008264, L484_006042, L484_015029, L484_026544, L484_004687, L484_004967, L484_024910, L484_020678, L484_008488, L484_011933, L484_007340, L484_001970, L484_000752, L484_006749, L484_013161, L484_007158, L484_026493, L484_024244, L484_012922, L484_012780, L484_015898, L484_007010, L484_004920, L484_007911,
L484_001701, L484_009059, L484_026937, L484_023519, L484_004302, L484_010049, L484_020019, L484_013971, L484_017075, L484_004426, L484_010849, L484_009245, L484_013320, L484_019296, L484_010751, L484_025784, L484_018908, L484_021217, L484_024586, L484_014460, L484_016510, L484_021665, L484_012342, L484_006634, L484_018047,
L484_010611, L484_017125, L484_027800, L484_011253, L484_027181, L484_021052, L484_015095, L484_012846, L484_025153, L484_025990, L484_016538, L484_023588, L484_005495, L484_020319, L484_027655, L484_002850, L484_027208, L484_003923, L484_002604, L484_021772, L484_011578, L484_008331, L484_006248, L484_023216, L484_001465,
L484_010075, L484_014346, L484_001455, L484_005762, L484_015596, L484_020273, L484_013075, L484_010795, L484_022924, L484_021879, L484_004184, L484_017626, L484_000360, L484_014519, L484_002082, L484_004705, L484_011788, L484_016700, L484_011219, L484_004301, L484_026156, L484_000783, L484_019272, L484_005435, L484_010354,
L484_016225, L484_017797, L484_008350, L484_014904, L484_004550, L484_014500, L484_004859, L484_008450, L484_017084, L484_002474, L484_010215, L484_004418, L484_023528, L484_016636, L484_013863, L484_014910, L484_026178, L484_014859, L484_021789, L484_026694, L484_013175, L484_025912, L484_018425, L484_013226, L484_016783,
L484_020017, L484_027566, L484_004306, L484_020413, L484_006399, L484_025974, L484_008932, L484_010379, L484_013816, L484_019161, L484_016953, L484_003182, L484_008454, L484_019766, L484_019545, L484_014777, L484_010326, L484_009258, L484_022579, L484_008515, L484_020162, L484_024945, L484_008699, L484_004000, L484_010248,
L484_014763, L484_005052, L484_016622, L484_017039, L484_013735, L484_002818, L484_027245, L484_006988, L484_007213, L484_006345, L484_007055, L484_022831, L484_000123, L484_025447, L484_014512, L484_013977, L484_026278, AP-2, L484_020505, L484_006503, L484_015378, L484_026516, L484_016418, L484_022079, L484_006059,
L484_015386, L484_027330, L484_023369, L484_000198, L484_011275, L484_009351, L484_010683, L484_001767, L484_027180, L484_017043, L484_012934, L484_001528, L484_005492, L484_014544, L484_025848, L484_024774, L484_014730, L484_021557, L484_027171, L484_003488, L484_013868, L484_009164, L484_009266, L484_025792, L484_014806,
L484_000919, L484_022197, L484_019630, L484_025291, L484_007781, L484_021642, L484_016106, L484_023432, L484_026461, L484_023352, L484_004589, L484_007917, L484_007217, L484_012665, L484_006931, L484_012281, L484_020182, L484_010745, L484_001055, L484_004113, L484_002787, L484_011848, L484_006512, L484_026133, L484_008010,
L484_026399, L484_001876, L484_027308, L484_002891, L484_026146, L484_004846, L484_021487, L484_017600, L484_021172, L484_017340, L484_011685, L484_000204, L484_004287, L484_004465, L484_020036, L484_026561, L484_023243, L484_013155, L484_001328, L484_005191, L484_004806, L484_019553, L484_002851, L484_018598, L484_008998,
L484_022127, L484_017827, L484_010664, L484_001158, L484_001878, L484_017265, L484_014682, L484_022097, L484_023442, L484_005154, L484_002325, L484_009543, L484_003504, L484_008432, L484_011147, L484_014360, L484_004605, L484_013846, L484_013387, L484_002724, L484_026093, L484_015370, L484_007668, L484_010193, L484_017935,
L484_017764, L484_005204, L484_002530, L484_010040, L484_013071, L484_017647, L484_019674, L484_024493, L484_013555, L484_027608, L484_021074, L484_002824, L484_008643, L484_005192, L484_026462, L484_012944, L484_000191, L484_012815, L484_005528, L484_019548, L484_026656, L484_003414, L484_003832, L484_008240, L484_005187,
L484_002116, L484_020184, L484_001174, L484_022194, L484_018925, L484_023872, L484_016942, L484_015979, L484_007402, L484_014053, L484_016399, L484_024302, L484_007216, L484_015056, L484_015575, L484_006069, L484_010437, L484_017186, L484_021153, L484_017902, L484_016395, L484_014576, L484_000083, L484_017860, L484_012725,
L484_027418, L484_011015, L484_027493, L484_011389, L484_013871, L484_008178, L484_018610, L484_017981, L484_011148, L484_007228, L484_005564, L484_000555, L484_012982, L484_001598, L484_009587, L484_026640, L484_003239, L484_015460, L484_019400, L484_013497, L484_011569, L484_001476, L484_011411, L484_007601, L484_013389,
L484_003836, L484_027726, L484_009398, L484_017821, L484_027834, L484_024725, L484_008498, L484_017806, L484_002876, L484_010305, L484_003112, L484_018079, L484_024672, L484_004034, L484_008449, L484_005590, L484_020405, L484_027146, L484_021804, L484_002859, L484_023011, L484_021251, L484_022996, L484_018775, L484_027420,
L484_006964, L484_005088, L484_001247, L484_018418, L484_013761, L484_020056, L484_026589, L484_018948, L484_023038, L484_006291, L484_021811, L484_022459, L484_001879, L484_000489, L484_027176, L484_007702, L484_001669, L484_004362, L484_000369, L484_023497, L484_019586, L484_006814, L484_025331, L484_001456, L484_012167,
L484_012953, L484_001882, L484_015767, L484_019407, L484_003376, L484_008847, L484_012537, L484_011600, L484_016859, L484_026084, L484_024504, L484_027001, L484_026699, L484_009982, L484_009050, L484_009942, L484_020805, L484_012960, L484_020671, L484_004499, L484_015785, L484_010402, L484_015364, L484_027368, L484_015913,
L484_023313, L484_005462, L484_010923, L484_027470, L484_020088, L484_019526, L484_000232, L484_026449, L484_012926, L484_006149, L484_008911, L484_027709, L484_003974, L484_009712, L484_015262, L484_017507, L484_024806, L484_009242, L484_018849, L484_008742, L484_025079, L484_004387, L484_014251, L484_026687, L484_016212,
L484_000585, L484_012549, L484_004552, L484_017651, L484_002475, L484_017531, L484_027836, L484_010726, L484_001490, L484_019343, L484_002433, L484_026157, L484_001521, L484_011304, L484_018536, L484_016046, L484_017518, L484_020347, L484_001912, L484_024250, L484_002233, L484_012060, L484_012857, L484_026606, L484_020043,
L484_003377, L484_014442, L484_009745, L484_002134, L484_023601, L484_013618, L484_003230, L484_003756, L484_019602, L484_014696, L484_020180, L484_014212, L484_008034, L484_001998, L484_023625, L484_008267, L484_011899, L484_010802, L484_001798, L484_024385, L484_024621, L484_020887, L484_010019, L484_014879, L484_012558,
L484_009382, L484_005487, L484_015234, L484_007713, L484_025534, L484_024758, L484_005484, L484_027311, L484_002174, L484_012504, L484_001877, L484_021875, L484_018040, L484_006920, L484_009417, L484_007661, L484_006757, L484_024958, L484_006666, L484_001864, L484_004689, L484_016761, L484_019033, L484_010028, L484_022981,
L484_009988, L484_024645, L484_012884, L484_019448, L484_007052, L484_017236, L484_011607, L484_019346, L484_006832, L484_023633, L484_009789, L484_027915, L484_016690, L484_020395, L484_003364, L484_007634, L484_008503, L484_009388, L484_011380, L484_012309, L484_020539, L484_008162, L484_010366, L484_015395, L484_016916,
L484_019139, L484_005557, L484_001979, L484_002118, L484_027890, L484_010769, L484_020449, L484_012295, L484_001597, L484_024694, L484_010153, L484_009159, L484_019970, L484_014542, L484_004782, L484_025837, L484_006300, L484_019861, L484_003025, L484_013192, L484_004606, L484_007493, L484_000388, L484_010462, L484_021327,
L484_008176, L484_013650, L484_001825, L484_001212, L484_006655, L484_027570, L484_009478, L484_014005, Aconitate, L484_025107, L484_021296, L484_011945, L484_012469, L484_018075, L484_006859, L484_027201, L484_001086, L484_023293, L484_000639, L484_009952, L484_027019, L484_014141, L484_020696, L484_015661, L484_002452,
L484_003323, L484_006211, L484_004849, L484_026216, L484_021864, L484_022129, L484_000541, L484_026080, L484_006347, L484_027063, L484_013682, L484_002794, L484_002161, L484_018571, L484_004341, L484_000169, L484_014678, L484_017602, L484_002864, L484_003546, L484_022782, L484_015886, L484_023573, L484_007121, L484_022310,
L484_015489, L484_017825, L484_006224, L484_004345, L484_007181, L484_010766, L484_018856, L484_008023, L484_023740, L484_025728, L484_001009, L484_014487, L484_010687, L484_006997, L484_007658, L484_016477, L484_003249, L484_004317, L484_025850, L484_020354, L484_017984, L484_019763, L484_001978, L484_020938, L484_016688,
L484_011605, L484_005125, L484_009509, L484_006844, L484_025216, L484_016963, L484_000983, L484_026712, L484_027080, L484_026434, L484_018653, L484_006953, L484_002219, L484_020120, L484_023183, L484_009640, L484_023058, L484_023697, L484_027328, L484_009225, L484_025227, L484_011588, L484_023491, L484_025418, L484_006946,
L484_013174, L484_024766, L484_008232, L484_023524, L484_027908, L484_005270, L484_020040, L484_013143, L484_000514, L484_017402, L484_013577, L484_004954, L484_000620, L484_010843, L484_014077, L484_005919, L484_026691, L484_020933, L484_011792, L484_016553, L484_009858, L484_010813, L484_025332, L484_007430, L484_013445,
L484_023302, L484_006515, L484_005249, L484_027648, L484_010087, L484_024114, L484_010243, L484_001030, L484_022123, L484_017654, L484_005179, L484_009379, L484_020070, L484_017221, L484_022421, L484_014946, L484_021185, L484_001926, L484_011469, L484_010563, L484_006563, L484_006583, L484_001599, L484_022363, L484_023634,
L484_013754, L484_020279, L484_015210, L484_025014, L484_005825, L484_013773, L484_028015, L484_019278, L484_025840, L484_027685, L484_015755, L484_027715, L484_027059, L484_010518, L484_011842, L484_015380, L484_007318, L484_018973, L484_024352, L484_002390, L484_018923, L484_024133, L484_017237, L484_016691, L484_021165,
L484_006981, L484_017910, L484_001400, L484_022933, L484_008703, L484_023118, L484_012198, L484_004905, L484_008276, L484_010945, L484_008602, L484_017539, L484_000736, L484_017701, L484_026962, L484_003648, L484_002506, L484_026265, L484_002659, L484_013003, L484_006930, L484_008933, L484_005134, L484_017418, L484_021954,
L484_007211, L484_015870, L484_017888, L484_008100, L484_010543, L484_007609, L484_003596, L484_014297, L484_017309, L484_007730, L484_003817, L484_013818, L484_010214, L484_011663, L484_006595, L484_020899, L484_018510, L484_007545, L484_003507, L484_024606, L484_009140, L484_021527, L484_007099, L484_010591, L484_004240,
L484_011737, L484_012148, L484_015170, L484_005459, L484_024258, L484_014326, L484_020301, L484_011049, L484_027099, L484_023283, L484_008888, L484_006084, L484_025585, L484_000937, L484_009596, L484_010699, L484_007620, L484_001692, L484_021065, L484_018037, L484_011565, L484_027970, L484_022248, L484_003439, L484_015231,
L484_021128, L484_024170, L484_022841, L484_016672, L484_022057, L484_006327, L484_007789, L484_007180, L484_006763, L484_014767, L484_003063, L484_026745, L484_000086, L484_008169, L484_002531, L484_009288, L484_025993, L484_002424, L484_023921, L484_002892, L484_022927, L484_008423, L484_011325, L484_014562, L484_013076,
L484_015826, L484_016528, L484_017694, L484_020914, L484_006205, L484_022656, L484_024109, L484_018885, L484_017271, L484_020909, L484_026000, L484_012972, L484_023146, L484_018547, L484_022321, L484_024113, L484_027868, L484_012585, L484_019125, L484_000632, L484_010628, L484_012637, L484_025029, L484_025238, L484_016717,
L484_025409, L484_005490, L484_004200, L484_001196, L484_007293, L484_017204, L484_021243, L484_027710, L484_020982, L484_027580, L484_009108, L484_025336, L484_005124, L484_024800, L484_023284, L484_005706, L484_021191, L484_016826, L484_026783, L484_009390, L484_002189, L484_009017, L484_001983, L484_014761, L484_022673,
L484_025299, L484_001303, L484_011749, L484_012307, L484_007273, L484_011151, L484_024023, L484_019173, L484_015214, L484_003407, L484_005296, L484_023953, L484_015246, L484_020181, L484_026082, L484_021043, L484_009530, L484_022896, L484_004632, L484_010542, L484_021069, L484_027553, L484_022122, L484_000880, L484_006607,
L484_027728, L484_027691, L484_016036, L484_012968, L484_005549, L484_019073, Adenylosuccinate, L484_019735, L484_007940, L484_020008, L484_021876, L484_008141, L484_009964, L484_002257, L484_003306, L484_025003, L484_019560, L484_007499, L484_009129, L484_025640, L484_019080, L484_023835, L484_008139, L484_006765, L484_017955,
L484_002685, L484_007384, L484_024419, L484_001933, L484_019884, L484_000504, L484_004004, L484_011597, L484_020593, L484_021913, L484_011040, L484_025774, L484_004114, L484_024847, L484_027116, L484_023143, L484_009101, L484_017219, L484_003825, L484_024401, L484_008826, L484_003089, L484_003748, L484_019187, L484_009300,
L484_017582, L484_003165, L484_014026, L484_002691, L484_019764, L484_022068, L484_027143, L484_027271, L484_001339, L484_016314, L484_023372, L484_000691, L484_012802, L484_008986, L484_018029, L484_007567, L484_008408, L484_027254, L484_024038, L484_018426, L484_003625, L484_014813, L484_020923, L484_004215, L484_007314,
L484_024657, L484_008578, L484_010883, L484_015008, L484_021852, L484_021229, L484_025349, L484_007203, L484_015673, L484_009606, L484_007572, L484_002825, L484_027578, L484_004383, L484_020538, L484_026271, L484_014507, L484_013136, L484_018243, L484_005251, L484_018179, L484_003318, L484_005437, L484_003051, L484_027850,
L484_015914, L484_024424, L484_024390, L484_003738, L484_007094, L484_013273, L484_009654, L484_006346, L484_009177, L484_000126, L484_020515, L484_014495, L484_001330, L484_021914, L484_008756, L484_027711, L484_022951, L484_007571, L484_027167, L484_005832, L484_010536, L484_000921, L484_010637, L484_011741, L484_025143,
L484_022515, L484_024098, L484_014025, L484_024549, L484_006696, L484_006513, L484_008641, L484_022015, L484_007463, L484_024496, L484_017061, L484_006554, L484_021436, L484_019509, L484_011388, L484_001827, L484_020988, L484_027521, L484_027788, L484_027631, L484_003685, L484_023609, L484_024744, L484_008213, L484_026492,
L484_000482, L484_011509, L484_001327, L484_027138, L484_018364, L484_015021, L484_019655, L484_010507, L484_024625, L484_007092, L484_015756, L484_016376, L484_025451, L484_011991, L484_019516, L484_014711, L484_007370, L484_019067, L484_024634, L484_023174, L484_012890, L484_014380, L484_016986, L484_025926, L484_003385,
L484_004885, L484_006839, L484_017580, L484_013875, L484_021720, L484_007745, L484_007803, L484_024570, L484_015725, Cysteine-rich, L484_019311, Beta-glucosidase, L484_003043, L484_008898, L484_026615, L484_007683, L484_009084, L484_002855, L484_027830, L484_009561, L484_004854, L484_003101, L484_012641, L484_007522, L484_011105,
L484_012567, L484_027992, L484_025835, L484_021754, L484_010526, L484_001213, L484_014467, L484_014320, L484_026119, L484_025061, L484_006426, L484_001677, L484_000212, L484_001256, L484_016072, L484_019474, L484_005959, L484_027079, L484_000382, L484_025760, L484_025293, L484_012731, L484_010490, L484_024554, L484_021157,
L484_006623, L484_019784, L484_006879, L484_020596, L484_002282, L484_026283, L484_008111, L484_019281, L484_024201, L484_018576, L484_020490, L484_000375, L484_025770, L484_004340, L484_026936, L484_017804, L484_016427, L484_009749, L484_011131, L484_024473, L484_016181, L484_025308, L484_013035, L484_024858, L484_027235,
L484_015163, L484_019581, L484_015052, L484_027815, L484_016876, L484_010622, L484_017785, L484_015172, L484_019957, L484_014939, L484_006229, L484_026375, L484_006709, L484_027610, L484_016294, L484_002061, L484_025048, L484_027248, L484_003221, L484_009380, L484_017429, L484_023056, L484_026115, L484_001112, L484_016764,
L484_022596, L484_012234, L484_001515, L484_027475, L484_001586, L484_005295, L484_006797, L484_016235, L484_023714, L484_014092, L484_000187, L484_018983, L484_001064, L484_021517, L484_015066, L484_021141, L484_010529, L484_008738, L484_024145, L484_025140, L484_016786, L484_024333, L484_012898, L484_019841, L484_007305,
L484_006585, L484_013580, L484_020128, L484_015157, L484_017131, L484_004231, L484_012895, L484_018468, L484_010869, L484_008089, L484_024274, L484_025939, L484_020459, L484_018041, L484_006267, L484_025868, L484_006855, L484_004772, L484_023974, L484_020113, L484_013283, L484_012084, L484_021459, L484_010409, L484_013935,
L484_027392, L484_015047, L484_027339, L484_011332, L484_001202, L484_027666, L484_008442, L484_011574, L484_004029, L484_015396, L484_018487, L484_026800, L484_025055, L484_010223, L484_027916, L484_025917, L484_011928, L484_027882, L484_019828, L484_012103, MADS-box, L484_010323, L484_009069, L484_017859, L484_019678,
L484_026698, L484_012331, L484_017163, L484_010716, L484_021104, L484_022488, L484_014486, L484_000177, L484_021802, L484_021117, L484_011691, L484_011073, L484_010097, L484_013357, L484_023642, L484_019646, L484_018864, L484_002455, L484_026811, L484_015573, L484_010714, L484_001111, L484_020962, L484_019624, L484_005323,
L484_022941, L484_025970, L484_008883, L484_025539, L484_024444, E3, L484_011409, L484_014263, L484_026247, L484_020227, L484_002641, L484_020758, L484_001524, L484_011355, L484_019644, L484_023662, L484_022850, L484_014835, L484_023554, L484_027556, L484_004970, L484_017940, L484_001990, L484_000509, L484_005830,
L484_014230, L484_009263, L484_004578, L484_000537, L484_012467, L484_023188, L484_001989, L484_022674, L484_017123, L484_012987, L484_018492, L484_026793, L484_013906, L484_012495, L484_011027, L484_024335, L484_006669, L484_002373, L484_023250, L484_006208, L484_003203, L484_020731, L484_017093, L484_020150, L484_003734,
L484_027612, L484_007673, L484_023053, L484_008563, L484_021478, L484_020475, L484_028042, L484_021858, L484_020716, L484_016088, L484_009383, L484_009448, L484_002184, L484_025073, L484_015747, L484_016331, L484_003858, L484_009995, L484_004370, L484_005163, L484_008554, L484_001276, L484_024301, L484_026641, L484_022753,
L484_015754, L484_012900, L484_027406, L484_009757, L484_018194, L484_022379, L484_003503, L484_021937, L484_000329, L484_004938, L484_004810, L484_017959, L484_020543, L484_014548, L484_008770, L484_026536, L484_016099, L484_027135, L484_011119, L484_005556, L484_006247, L484_025445, L484_020126, L484_026582, L484_000200,
L484_022357, L484_018106, L484_003193, L484_025016, L484_016970, L484_006802, L484_010959, L484_008329, L484_008582, L484_007466, L484_002630, L484_013298, L484_023043, L484_019737, L484_007920, L484_006292, L484_002426, L484_002749, L484_007429, L484_017012, L484_018304, L484_010252, L484_004836, L484_020888, L484_013358,
L484_002823, L484_008448, L484_006998, L484_009053, L484_026596, L484_024130, L484_019018, L484_026413, L484_022385, L484_021687, L484_012119, L484_020009, L484_006831, L484_003543, L484_008486, L484_018134, L484_006758, L484_018804, L484_021934, L484_018222, L484_002191, L484_010524, L484_024642, L484_026852, L484_010171,
L484_000406, L484_001178, L484_020229, L484_007169, L484_015758, L484_021774, L484_023619, L484_021863, L484_017719, L484_025234, L484_015644, L484_023431, L484_005373, L484_026726, L484_012243, L484_011814, L484_025177, L484_003605, L484_007973, L484_007763, L484_007679, L484_008976, L484_025279, L484_020254, L484_021011,
L484_019521, L484_019928, L484_025515, L484_016941, L484_016271, L484_006809, L484_008977, L484_025296, L484_009112, L484_021511, L484_014691, L484_001788, L484_012226, L484_018485, L484_003950, L484_018276, L484_006219, L484_025135, L484_026717, L484_001711, L484_022686, L484_024834, L484_004224, L484_016432, L484_010274,
L484_003128, L484_013914, L484_002283, L484_002073, L484_003968, L484_003931, L484_017880, L484_006140, L484_021745, L484_002050, L484_013463, L484_014369, L484_019601, L484_017941, L484_017943, L484_014796, L484_022152, L484_021473, L484_014045, L484_013088, L484_015641, L484_018129, L484_002380, L484_012004, L484_017523
